Lipopolysaccharide biosynthesis in Chromobacterium sinusclupearum

Class: Bacterial outer membrane biogenesis. Proteins placed by automatic annotation (unreviewed entries).

Member: 3-deoxy-8-phosphooctulonate synthase (EC 2.5.1.55). Genes: C2134_11990 (A0A2K4MM68), C2134_08475 (A0A2K4MPW2)
  D-arabinose 5-phosphate + phosphoenolpyruvate + H2O = 3-deoxy-alpha-D-manno-2-octulosonate-8-phosphate + phosphate [RHEA:14053]
